cinnamate esters biosynthesis

Organism: Olea europaea var. sylvestris
Source: Oeuropaea_sylvestrisCyc enzyme list, placed on PMN pathways by enzyme name (computationally predicted pathway/genome database)

Identifier: PWY-5968
Pathway class: Cinnamate Biosynthesis
Evidence in the reference record: computational

Summary (from the reference record of this pathway):
Fragaria x ananassa fruits accumulate cinnamoyl glucose esters during fruit ripening. These esters may be the precursors of the extensive secondary metabolites that contribute to aroma and flavor of the fully ripe fruits. These glucosides either serves as storage compounds, activated intermediates or as bioactive defense compounds [PMID 17323078]. In Vanilla planifolia cultures, the induction of UDP-glc;trans cinnamic acid glucosyl-transferase happens after 24 hours after being elicited with kinetin [PMID 16668858]. trans-cinnamoyl-β-D-glucoside is an intermediate in the chlorogenic acid biosynthesis of Ipomoea batatas [PMID 6231280].

Steps:
1. UDP-α-D-glucose + trans-cinnamate => UDP + trans-cinnamoyl-β-D-glucoside (EC 2.4.1.177; CINNAMATE-GLUCOSYLTRANSFERASE-RXN)
   enzyme: trans-cinnamate glucosyltransferase, encoded by Oeu050789.1, Oeu062989.1, Oeu062988.1, Oeu046796.1, Oeu017477.1, Oeu001768.1, Oeu044281.1, Oeu004700.1

Genes (8): Oeu050789.1, Oeu062989.1, Oeu062988.1, Oeu046796.1, Oeu017477.1, Oeu001768.1, Oeu044281.1, Oeu004700.1
